Organism: Massilia forsythiae. Proteins placed by automatic annotation (unreviewed entries).

Member: anhydro-N-acetylmuramic acid kinase (EC 2.7.1.170). Genes: anmK (HH212_04210, A0A7Z2ZSU6)
  1,6-anhydro-N-acetyl-beta-muramate + ATP + H2O = N-acetyl-D-muramate 6-phosphate + ADP + H(+) [RHEA:24952]
Member: N-acetylmuramic acid 6-phosphate etherase (EC 4.2.1.126). Genes: murQ (HH212_08575, A0A7Z2VV85)
  N-acetyl-D-muramate 6-phosphate + H2O = N-acetyl-D-glucosamine 6-phosphate + (R)-lactate [RHEA:26410]

Pathway: 1,6-anhydro-N-acetylmuramate degradation (amino-sugar metabolism) in Massilia forsythiae.
